# Butanoate metabolism - Hydrocurvibacter mobilis
KEGG pathway hmz00650
Organism: Hydrocurvibacter mobilis (Prokaryotes > Bacteria > Campylobacterota > Hydrocurvibacte)
Genes are placed on KEGG's reference pathway by orthology. The organism may not use every step.
Only part of this genome's gene assignments is listed here.
Class: Metabolism > Carbohydrate metabolism

## Reactions
Succinate <=> Fumarate. Quinone + Succinate <=> Hydroquinone + Fumarate (R02164, EC 1.3.5.1). Catalysed by succinate dehydrogenase flavoprotein subunit: sdhA (WCX87_04795).
Pyruvate => (S)-2-Acetolactate. (S)-2-Acetolactate + CO2 <=> 2 Pyruvate (R00226, EC 2.2.1.6). Catalysed by acetolactate synthase I/III small subunit: ilvN (WCX87_05900).
Pyruvate => Acetyl-CoA. 2 Reduced ferredoxin + Acetyl-CoA + CO2 + 2 H+ <=> 2 Oxidized ferredoxin + Pyruvate + CoA (R01196, EC 1.2.7.1, 1.2.7.11). Catalysed by 2-oxoglutarate/2-oxoacid ferredoxin oxidoreductase subunit beta: WCX87_05730; pyruvate-ferredoxin/flavodoxin oxidoreductase: nifJ (WCX87_05100).
